Chlorophyll degradation in Carex littledalei

Class: Porphyrin-containing compound metabolism. Proteins placed by automatic annotation (unreviewed entries).

Member: chlorophyllase (EC 3.1.1.14). Genes: FCM35_KLT22345 (A0A833QDW9), FCM35_KLT08366 (A0A833QXX4)
  a chlorophyll + H2O = a chlorophyllide + phytol + H(+) [RHEA:19605]
Other members. Genes: FCM35_KLT20182 (A0A833QVF5)
